Target: A6IMK1
Organism: Rattus norvegicus (translated from human by orthology)
Identifier: A6IMK1

Regulation collected from pathway and interaction resources:
A0A0G2JSI8 regulates transcription of A6IMK1 [HTRIdb; PMID 20610535]
Esr1 regulates transcription of A6IMK1 [ENCODE-proximal, HTRIdb, PAZAR, ReMap, DoRothEA confidence B; PMID 18414489]